MapMan bin: Cell cycle organisation > germline development > embryogenesis > regulatory factor (GEX1)
Species: Populus trichocarpa
Database: MapMan bin assignment (PLAZA 5.0)
Identifier: 13.7.4.1
Parent bin: Cell cycle organisation > germline development > embryogenesis

Genes assigned to this bin (1):
- LOC18106574 (protein GAMETE EXPRESSED 1)
